Organism: Homo sapiens

Predicted complexes listed under this subunit:
- [this subunit], LIPT1 [hu.MAP]
- [this subunit], ZNF692 [hu.MAP2]

Subunit: STAT2